One subsystem of Gut microbiome atlas model msp_1908, a genome-scale metabolic model of unclassified Clostridioides (metagenomic species pangenome msp_1908): 6 reactions.
The model file names no subsystems; reactions are grouped by the subsystem or pathway that their identifiers have in BiGG, VMH, KEGG or MetaCyc, so a group may be only a fragment of its pathway.

1. L-Tyrosine:2-oxoglutarate aminotransferase, EC 2.6.1.1, 2.6.1.1, 2.6.1.9, 2.6.1.5, 2.6.1.57, 2.6.1.9
   2-Oxoglutarate + L-Tyrosine ⇌ L-Glutamate + p-hydroxyphenylpyruvate  (cytosol)

2. Chorismate hydroxymutase, EC 5.4.4.2, 5.4.99.6
   Chorismate ⇌ Isochorismate  (cytosol)

3. 2-succinyl-5-enolpyruvyl-6-hydroxy-3-cyclohexene-1-carboxylate, EC 2.2.1.9
   2-Oxoglutarate + H+ + Isochorismate → CO2 + 2-Succinyl-5-enolpyruvyl-6-hydroxy-3-cyclohexene-1-carboxylate  (cytosol)

4. 2-succinyl-6-hydroxy-2,4-cyclohexadiene-1-carboxylate synthase, EC 4.2.99.20
   2-Succinyl-5-enolpyruvyl-6-hydroxy-3-cyclohexene-1-carboxylate → Pyruvate + SHCHC  (cytosol)

5. O-succinylbenzoate-CoA synthase, EC 4.2.1.-, 4.2.1.113
   SHCHC → H2O + Succinylbenzoate  (cytosol)

6. rxn05024, EC 4.1.3.36
   H+ + Succinylbenzoyl-CoA → H2O + 1,4-Dihydroxy-2-naphthoyl-CoA  (cytosol)

Subsystem: Ubiquinone and other terpenoid-quinone biosynthesis